Organism: Panicum virgatum
Source: PlantRegMap (part 3 of 11)

Genes with the motif in their promoter, continued:
Pavir.2NG103800 Pavir.2NG104100 Pavir.2NG104600 Pavir.2NG104900 Pavir.2NG105400 Pavir.2NG105600 Pavir.2NG106200 Pavir.2NG107500 Pavir.2NG107900 Pavir.2NG108100 Pavir.2NG108900 Pavir.2NG109400 Pavir.2NG111700 Pavir.2NG112400 Pavir.2NG112700 Pavir.2NG113600 Pavir.2NG114200 Pavir.2NG114400 Pavir.2NG114800 Pavir.2NG115600 Pavir.2NG116000 Pavir.2NG117200 Pavir.2NG117400 Pavir.2NG118100 Pavir.2NG118200
Pavir.2NG118300 Pavir.2NG118400 Pavir.2NG118500 Pavir.2NG118600 Pavir.2NG118800 Pavir.2NG119600 Pavir.2NG121900 Pavir.2NG122300 Pavir.2NG122400 Pavir.2NG123600 Pavir.2NG124000 Pavir.2NG124100 Pavir.2NG124300 Pavir.2NG124400 Pavir.2NG125000 Pavir.2NG125300 Pavir.2NG125500 Pavir.2NG125800 Pavir.2NG126100 Pavir.2NG128100 Pavir.2NG128800 Pavir.2NG130400 Pavir.2NG130900 Pavir.2NG131100 Pavir.2NG131200
Pavir.2NG132300 Pavir.2NG133300 Pavir.2NG133400 Pavir.2NG133500 Pavir.2NG134100 Pavir.2NG134300 Pavir.2NG134400 Pavir.2NG136500 Pavir.2NG137500 Pavir.2NG137900 Pavir.2NG138800 Pavir.2NG139700 Pavir.2NG140400 Pavir.2NG140900 Pavir.2NG142300 Pavir.2NG142600 Pavir.2NG142900 Pavir.2NG143400 Pavir.2NG144600 Pavir.2NG145700 Pavir.2NG146300 Pavir.2NG148500 Pavir.2NG149000 Pavir.2NG149100 Pavir.2NG149200
Pavir.2NG149300 Pavir.2NG149900 Pavir.2NG150000 Pavir.2NG150300 Pavir.2NG151700 Pavir.2NG152800 Pavir.2NG153100 Pavir.2NG153400 Pavir.2NG154900 Pavir.2NG155500 Pavir.2NG155600 Pavir.2NG155800 Pavir.2NG156500 Pavir.2NG157000 Pavir.2NG157100 Pavir.2NG158400 Pavir.2NG158500 Pavir.2NG159200 Pavir.2NG159600 Pavir.2NG159700 Pavir.2NG161000 Pavir.2NG161300 Pavir.2NG162400 Pavir.2NG163400 Pavir.2NG164600
Pavir.2NG165100 Pavir.2NG165300 Pavir.2NG166400 Pavir.2NG166700 Pavir.2NG168100 Pavir.2NG168500 Pavir.2NG171200 Pavir.2NG172000 Pavir.2NG172300 Pavir.2NG172600 Pavir.2NG172700 Pavir.2NG173100 Pavir.2NG173300 Pavir.2NG175000 Pavir.2NG175100 Pavir.2NG175200 Pavir.2NG175600 Pavir.2NG175700 Pavir.2NG176600 Pavir.2NG177200 Pavir.2NG178000 Pavir.2NG178700 Pavir.2NG179100 Pavir.2NG179200 Pavir.2NG179600
Pavir.2NG180600 Pavir.2NG181500 Pavir.2NG181800 Pavir.2NG182100 Pavir.2NG182200 Pavir.2NG182500 Pavir.2NG182600 Pavir.2NG183600 Pavir.2NG183900 Pavir.2NG184900 Pavir.2NG185100 Pavir.2NG185200 Pavir.2NG185400 Pavir.2NG185500 Pavir.2NG187400 Pavir.2NG188000 Pavir.2NG188600 Pavir.2NG188900 Pavir.2NG189100 Pavir.2NG189700 Pavir.2NG190000 Pavir.2NG191400 Pavir.2NG191500 Pavir.2NG191900 Pavir.2NG194300
Pavir.2NG195200 Pavir.2NG195700 Pavir.2NG196800 Pavir.2NG197100 Pavir.2NG197400 Pavir.2NG197700 Pavir.2NG198200 Pavir.2NG198500 Pavir.2NG199400 Pavir.2NG199500 Pavir.2NG199600 Pavir.2NG199800 Pavir.2NG200400 Pavir.2NG200900 Pavir.2NG201500 Pavir.2NG201700 Pavir.2NG201900 Pavir.2NG202000 Pavir.2NG202100 Pavir.2NG202200 Pavir.2NG202300 Pavir.2NG202700 Pavir.2NG202900 Pavir.2NG203000 Pavir.2NG203500
Pavir.2NG203700 Pavir.2NG204000 Pavir.2NG204400 Pavir.2NG204900 Pavir.2NG205000 Pavir.2NG205400 Pavir.2NG206200 Pavir.2NG207100 Pavir.2NG207400 Pavir.2NG208600 Pavir.2NG208800 Pavir.2NG210200 Pavir.2NG210400 Pavir.2NG210500 Pavir.2NG210600 Pavir.2NG211300 Pavir.2NG211600 Pavir.2NG213500 Pavir.2NG213600 Pavir.2NG213900 Pavir.2NG214300 Pavir.2NG214900 Pavir.2NG215500 Pavir.2NG215600 Pavir.2NG217100
Pavir.2NG217700 Pavir.2NG220000 Pavir.2NG220100 Pavir.2NG220500 Pavir.2NG220800 Pavir.2NG221300 Pavir.2NG221500 Pavir.2NG221700 Pavir.2NG224500 Pavir.2NG224700 Pavir.2NG225100 Pavir.2NG225700 Pavir.2NG225800 Pavir.2NG225900 Pavir.2NG226000 Pavir.2NG228400 Pavir.2NG229500 Pavir.2NG231600 Pavir.2NG231700 Pavir.2NG232800 Pavir.2NG234800 Pavir.2NG235300 Pavir.2NG235400 Pavir.2NG235900 Pavir.2NG236600
Pavir.2NG237000 Pavir.2NG238400 Pavir.2NG239000 Pavir.2NG239300 Pavir.2NG240100 Pavir.2NG240700 Pavir.2NG241000 Pavir.2NG242400 Pavir.2NG242600 Pavir.2NG242800 Pavir.2NG243500 Pavir.2NG244100 Pavir.2NG244800 Pavir.2NG244900 Pavir.2NG245300 Pavir.2NG245500 Pavir.2NG245700 Pavir.2NG246300 Pavir.2NG246900 Pavir.2NG247300 Pavir.2NG248000 Pavir.2NG249000 Pavir.2NG250200 Pavir.2NG251900 Pavir.2NG252000
Pavir.2NG253300 Pavir.2NG254200 Pavir.2NG254800 Pavir.2NG255600 Pavir.2NG256000 Pavir.2NG257600 Pavir.2NG258700 Pavir.2NG258800 Pavir.2NG259700 Pavir.2NG261400 Pavir.2NG261800 Pavir.2NG262000 Pavir.2NG262300 Pavir.2NG262900 Pavir.2NG263000 Pavir.2NG264700 Pavir.2NG264800 Pavir.2NG265100 Pavir.2NG266100 Pavir.2NG267600 Pavir.2NG268600 Pavir.2NG269900 Pavir.2NG270400 Pavir.2NG271500 Pavir.2NG271800
Pavir.2NG272100 Pavir.2NG274700 Pavir.2NG275500 Pavir.2NG275800 Pavir.2NG276100 Pavir.2NG276800 Pavir.2NG277400 Pavir.2NG278100 Pavir.2NG278300 Pavir.2NG278800 Pavir.2NG280200 Pavir.2NG280300 Pavir.2NG280400 Pavir.2NG283800 Pavir.2NG284000 Pavir.2NG284100 Pavir.2NG285000 Pavir.2NG285800 Pavir.2NG285900 Pavir.2NG286000 Pavir.2NG286500 Pavir.2NG287900 Pavir.2NG289100 Pavir.2NG289200 Pavir.2NG289800
Pavir.2NG290100 Pavir.2NG290600 Pavir.2NG290800 Pavir.2NG292100 Pavir.2NG292200 Pavir.2NG292300 Pavir.2NG294000 Pavir.2NG294200 Pavir.2NG294700 Pavir.2NG295100 Pavir.2NG297500 Pavir.2NG298100 Pavir.2NG298800 Pavir.2NG299700 Pavir.2NG304300 Pavir.2NG304400 Pavir.2NG304500 Pavir.2NG304700 Pavir.2NG305000 Pavir.2NG306100 Pavir.2NG306500 Pavir.2NG307100 Pavir.2NG307300 Pavir.2NG307900 Pavir.2NG309200
Pavir.2NG309500 Pavir.2NG310200 Pavir.2NG311600 Pavir.2NG312100 Pavir.2NG312700 Pavir.2NG314000 Pavir.2NG315800 Pavir.2NG316100 Pavir.2NG318400 Pavir.2NG319000 Pavir.2NG319100 Pavir.2NG319400 Pavir.2NG319800 Pavir.2NG321400 Pavir.2NG321800 Pavir.2NG321900 Pavir.2NG322000 Pavir.2NG323100 Pavir.2NG323600 Pavir.2NG323900 Pavir.2NG324300 Pavir.2NG324400 Pavir.2NG325000 Pavir.2NG325500 Pavir.2NG327300
Pavir.2NG327700 Pavir.2NG330400 Pavir.2NG331600 Pavir.2NG332100 Pavir.2NG332400 Pavir.2NG332500 Pavir.2NG333100 Pavir.2NG333700 Pavir.2NG333800 Pavir.2NG335000 Pavir.2NG335300 Pavir.2NG335700 Pavir.2NG336200 Pavir.2NG336800 Pavir.2NG337400 Pavir.2NG337800 Pavir.2NG337900 Pavir.2NG338900 Pavir.2NG339400 Pavir.2NG340000 Pavir.2NG340600 Pavir.2NG341300 Pavir.2NG342100 Pavir.2NG342700 Pavir.2NG345000
Pavir.2NG345300 Pavir.2NG346300 Pavir.2NG346700 Pavir.2NG346800 Pavir.2NG348200 Pavir.2NG348300 Pavir.2NG348400 Pavir.2NG348600 Pavir.2NG349100 Pavir.2NG349600 Pavir.2NG349700 Pavir.2NG349800 Pavir.2NG349900 Pavir.2NG351000 Pavir.2NG351700 Pavir.2NG352200 Pavir.2NG352400 Pavir.2NG352500 Pavir.2NG352700 Pavir.2NG353700 Pavir.2NG353800 Pavir.2NG354100 Pavir.2NG354400 Pavir.2NG355000 Pavir.2NG355700
Pavir.2NG355900 Pavir.2NG356300 Pavir.2NG357000 Pavir.2NG357300 Pavir.2NG358600 Pavir.2NG359900 Pavir.2NG360300 Pavir.2NG360500 Pavir.2NG360700 Pavir.2NG360900 Pavir.2NG361100 Pavir.2NG361400 Pavir.2NG362600 Pavir.2NG363100 Pavir.2NG363500 Pavir.2NG365900 Pavir.2NG366000 Pavir.2NG366300 Pavir.2NG367000 Pavir.2NG367400 Pavir.2NG368500 Pavir.2NG369000 Pavir.2NG370900 Pavir.2NG371400 Pavir.2NG371600
Pavir.2NG372300 Pavir.2NG372700 Pavir.2NG372800 Pavir.2NG372900 Pavir.2NG374100 Pavir.2NG374400 Pavir.2NG375300 Pavir.2NG375500 Pavir.2NG375600 Pavir.2NG376900 Pavir.2NG377700 Pavir.2NG378500 Pavir.2NG379400 Pavir.2NG379800 Pavir.2NG381400 Pavir.2NG381600 Pavir.2NG382700 Pavir.2NG383100 Pavir.2NG384900 Pavir.2NG385000 Pavir.2NG386600 Pavir.2NG387400 Pavir.2NG389000 Pavir.2NG389500 Pavir.2NG391300
Pavir.2NG391500 Pavir.2NG391600 Pavir.2NG391700 Pavir.2NG391800 Pavir.2NG392100 Pavir.2NG392300 Pavir.2NG392500 Pavir.2NG392600 Pavir.2NG393800 Pavir.2NG394200 Pavir.2NG394300 Pavir.2NG395800 Pavir.2NG395900 Pavir.2NG396200 Pavir.2NG396300 Pavir.2NG396500 Pavir.2NG397600 Pavir.2NG398400 Pavir.2NG398600 Pavir.2NG399600 Pavir.2NG399700 Pavir.2NG400100 Pavir.2NG401200 Pavir.2NG403400 Pavir.2NG404800
Pavir.2NG405000 Pavir.2NG405100 Pavir.2NG405800 Pavir.2NG407200 Pavir.2NG407800 Pavir.2NG408200 Pavir.2NG408800 Pavir.2NG409000 Pavir.2NG409700 Pavir.2NG410000 Pavir.2NG410800 Pavir.2NG410900 Pavir.2NG411200 Pavir.2NG411800 Pavir.2NG412300 Pavir.2NG412700 Pavir.2NG413100 Pavir.2NG413200 Pavir.2NG413400 Pavir.2NG414700 Pavir.2NG415300 Pavir.2NG417200 Pavir.2NG417300 Pavir.2NG417600 Pavir.2NG417700
Pavir.2NG417900 Pavir.2NG418000 Pavir.2NG418400 Pavir.2NG419900 Pavir.2NG420600 Pavir.2NG422600 Pavir.2NG422900 Pavir.2NG423000 Pavir.2NG424100 Pavir.2NG424300 Pavir.2NG424900 Pavir.2NG425500 Pavir.2NG426100 Pavir.2NG428500 Pavir.2NG429100 Pavir.2NG429400 Pavir.2NG429800 Pavir.2NG431400 Pavir.2NG431800 Pavir.2NG431900 Pavir.2NG433000 Pavir.2NG434200 Pavir.2NG434600 Pavir.2NG436500 Pavir.2NG436700
Pavir.2NG437300 Pavir.2NG437800 Pavir.2NG438200 Pavir.2NG438400 Pavir.2NG439800 Pavir.2NG440600 Pavir.2NG441500 Pavir.2NG441900 Pavir.2NG442000 Pavir.2NG442200 Pavir.2NG442300 Pavir.2NG442900 Pavir.2NG443200 Pavir.2NG444700 Pavir.2NG444800 Pavir.2NG445200 Pavir.2NG446000 Pavir.2NG446100 Pavir.2NG447600 Pavir.2NG447800 Pavir.2NG448100 Pavir.2NG448500 Pavir.2NG448900 Pavir.2NG449200 Pavir.2NG450300
Pavir.2NG450500 Pavir.2NG451100 Pavir.2NG451200 Pavir.2NG452800 Pavir.2NG452900 Pavir.2NG453200 Pavir.2NG455100 Pavir.2NG456200 Pavir.2NG458700 Pavir.2NG458800 Pavir.2NG459600 Pavir.2NG460700 Pavir.2NG462400 Pavir.2NG462700 Pavir.2NG463000 Pavir.2NG465300 Pavir.2NG466500 Pavir.2NG466800 Pavir.2NG467300 Pavir.2NG467600 Pavir.2NG468100 Pavir.2NG469500 Pavir.2NG469600 Pavir.2NG470100 Pavir.2NG470400
Pavir.2NG470500 Pavir.2NG473200 Pavir.2NG473300 Pavir.2NG473800 Pavir.2NG474100 Pavir.2NG475500 Pavir.2NG475600 Pavir.2NG477100 Pavir.2NG477200 Pavir.2NG477600 Pavir.2NG479600 Pavir.2NG480400 Pavir.2NG481300 Pavir.2NG482000 Pavir.2NG482100 Pavir.2NG482500 Pavir.2NG482800 Pavir.2NG482900 Pavir.2NG483100 Pavir.2NG483800 Pavir.2NG483900 Pavir.2NG484000 Pavir.2NG484100 Pavir.2NG485600 Pavir.2NG485700
Pavir.2NG486000 Pavir.2NG486400 Pavir.2NG487700 Pavir.2NG488100 Pavir.2NG488300 Pavir.2NG488400 Pavir.2NG489000 Pavir.2NG489100 Pavir.2NG489400 Pavir.2NG489600 Pavir.2NG489700 Pavir.2NG490200 Pavir.2NG490400 Pavir.2NG490800 Pavir.2NG491600 Pavir.2NG491700 Pavir.2NG492200 Pavir.2NG492300 Pavir.2NG492400 Pavir.2NG493200 Pavir.2NG494100 Pavir.2NG494200 Pavir.2NG494700 Pavir.2NG494900 Pavir.2NG495400
Pavir.2NG496400 Pavir.2NG496500 Pavir.2NG497400 Pavir.2NG497800 Pavir.2NG498100 Pavir.2NG498700 Pavir.2NG498900 Pavir.2NG499000 Pavir.2NG499300 Pavir.2NG499400 Pavir.2NG500500 Pavir.2NG500600 Pavir.2NG501700 Pavir.2NG501800 Pavir.2NG503000 Pavir.2NG503600 Pavir.2NG504200 Pavir.2NG504800 Pavir.2NG504900 Pavir.2NG505400 Pavir.2NG506300 Pavir.2NG506800 Pavir.2NG507600 Pavir.2NG509200 Pavir.2NG509800
Pavir.2NG510200 Pavir.2NG510300 Pavir.2NG511000 Pavir.2NG511100 Pavir.2NG511200 Pavir.2NG511300 Pavir.2NG511400 Pavir.2NG512000 Pavir.2NG513000 Pavir.2NG514300 Pavir.2NG514700 Pavir.2NG515200 Pavir.2NG515700 Pavir.2NG515800 Pavir.2NG516300 Pavir.2NG516500 Pavir.2NG516800 Pavir.2NG517200 Pavir.2NG518100 Pavir.2NG519200 Pavir.2NG520100 Pavir.2NG520500 Pavir.2NG520600 Pavir.2NG520900 Pavir.2NG521200
Pavir.2NG522400 Pavir.2NG522800 Pavir.2NG523000 Pavir.2NG523700 Pavir.2NG525000 Pavir.2NG526200 Pavir.2NG526600 Pavir.2NG528300 Pavir.2NG528400 Pavir.2NG529800 Pavir.2NG529900 Pavir.2NG530100 Pavir.2NG530200 Pavir.2NG530600 Pavir.2NG530900 Pavir.2NG531600 Pavir.2NG533100 Pavir.2NG533400 Pavir.2NG533500 Pavir.2NG534400 Pavir.2NG535400 Pavir.2NG535700 Pavir.2NG535900 Pavir.2NG536100 Pavir.2NG537200
Pavir.2NG540000 Pavir.2NG540100 Pavir.2NG540200 Pavir.2NG540400 Pavir.2NG540700 Pavir.2NG541400 Pavir.2NG542300 Pavir.2NG542400 Pavir.2NG542700 Pavir.2NG543000 Pavir.2NG543100 Pavir.2NG543400 Pavir.2NG543500 Pavir.2NG543700 Pavir.2NG543800 Pavir.2NG544000 Pavir.2NG544300 Pavir.2NG544600 Pavir.2NG544700 Pavir.2NG545100 Pavir.2NG545200 Pavir.2NG545800 Pavir.2NG546700 Pavir.2NG547500 Pavir.2NG547700
Pavir.2NG547800 Pavir.2NG547900 Pavir.2NG548000 Pavir.2NG548200 Pavir.2NG548400 Pavir.2NG548800 Pavir.2NG548900 Pavir.2NG549500 Pavir.2NG550600 Pavir.2NG550800 Pavir.2NG550900 Pavir.2NG551600 Pavir.2NG551700 Pavir.2NG551900 Pavir.2NG552200 Pavir.2NG552700 Pavir.2NG552800 Pavir.2NG553100 Pavir.2NG553200 Pavir.2NG553300 Pavir.2NG553500 Pavir.2NG553700 Pavir.2NG554200 Pavir.2NG554600 Pavir.2NG555900
Pavir.2NG556100 Pavir.2NG556200 Pavir.2NG556900 Pavir.2NG557200 Pavir.2NG558600 Pavir.2NG558800 Pavir.2NG559000 Pavir.2NG559100 Pavir.2NG559500 Pavir.2NG559800 Pavir.2NG560000 Pavir.2NG560100 Pavir.2NG561000 Pavir.2NG561100 Pavir.2NG562000 Pavir.2NG563200 Pavir.2NG564700 Pavir.2NG566100 Pavir.2NG567600 Pavir.2NG567800 Pavir.2NG567900 Pavir.2NG568400 Pavir.2NG569300 Pavir.2NG569700 Pavir.2NG570200
Pavir.2NG571200 Pavir.2NG571300 Pavir.2NG572900 Pavir.2NG573300 Pavir.2NG573600 Pavir.2NG575100 Pavir.2NG575300 Pavir.2NG575400 Pavir.2NG575500 Pavir.2NG576000 Pavir.2NG577000 Pavir.2NG577400 Pavir.2NG577600 Pavir.2NG578700 Pavir.2NG579100 Pavir.2NG579400 Pavir.2NG579500 Pavir.2NG579700 Pavir.2NG580700 Pavir.2NG581300 Pavir.2NG582600 Pavir.2NG582700 Pavir.2NG583000 Pavir.2NG583300 Pavir.2NG583700
Pavir.2NG583800 Pavir.2NG584400 Pavir.2NG584800 Pavir.2NG584900 Pavir.2NG585500 Pavir.2NG585700 Pavir.2NG586700 Pavir.2NG587000 Pavir.2NG587100 Pavir.2NG588300 Pavir.2NG588800 Pavir.2NG588900 Pavir.2NG590900 Pavir.2NG591100 Pavir.2NG591800 Pavir.2NG592000 Pavir.2NG592500 Pavir.2NG592700 Pavir.2NG593100 Pavir.2NG593500 Pavir.2NG593700 Pavir.2NG593800 Pavir.2NG593900 Pavir.2NG594700 Pavir.2NG594900
Pavir.2NG595000 Pavir.2NG595500 Pavir.2NG597300 Pavir.2NG597400 Pavir.2NG597500 Pavir.2NG597600 Pavir.2NG597700 Pavir.2NG598600 Pavir.2NG599100 Pavir.2NG599200 Pavir.2NG599300 Pavir.2NG601800 Pavir.2NG602200 Pavir.2NG602900 Pavir.2NG603500 Pavir.2NG604700 Pavir.2NG605000 Pavir.2NG606700 Pavir.2NG608600 Pavir.2NG608700 Pavir.2NG609400 Pavir.2NG609800 Pavir.2NG611200 Pavir.2NG612700 Pavir.2NG612800
Pavir.2NG613400 Pavir.2NG613700 Pavir.2NG614200 Pavir.2NG615300 Pavir.2NG616000 Pavir.2NG616100 Pavir.2NG616200 Pavir.2NG617000 Pavir.2NG618000 Pavir.2NG618800 Pavir.2NG619100 Pavir.2NG619200 Pavir.2NG619700 Pavir.2NG619900 Pavir.2NG620600 Pavir.2NG621600 Pavir.2NG622000 Pavir.2NG622100 Pavir.2NG622200 Pavir.2NG622300 Pavir.2NG622600 Pavir.2NG622700 Pavir.2NG623100 Pavir.2NG623300 Pavir.2NG623700
Pavir.2NG624900 Pavir.2NG625000 Pavir.2NG625600 Pavir.2NG626300 Pavir.2NG626800 Pavir.2NG627100 Pavir.2NG627300 Pavir.2NG627700 Pavir.2NG627800 Pavir.2NG628300 Pavir.2NG629100 Pavir.2NG630200 Pavir.2NG630700 Pavir.2NG631200 Pavir.2NG631300 Pavir.2NG632200 Pavir.2NG633700 Pavir.2NG634500 Pavir.2NG634600 Pavir.2NG635700 Pavir.2NG636100 Pavir.2NG636200 Pavir.2NG636500 Pavir.2NG636800 Pavir.2NG637300
Pavir.2NG637400 Pavir.2NG638700 Pavir.2NG639400 Pavir.2NG639700 Pavir.2NG639800 Pavir.2NG639900 Pavir.2NG640600 Pavir.2NG640800 Pavir.2NG641800 Pavir.2NG642000 Pavir.2NG642200 Pavir.2NG642400 Pavir.2NG642600 Pavir.2NG643100 Pavir.2NG643500 Pavir.2NG644000 Pavir.2NG645500 Pavir.2NG646100 Pavir.2NG646200 Pavir.2NG646500 Pavir.2NG647100 Pavir.2NG647200 Pavir.2NG647400 Pavir.2NG647800 Pavir.2NG647900
Pavir.2NG648200 Pavir.2NG649200 Pavir.2NG649300 Pavir.2NG650100 Pavir.2NG650300 Pavir.2NG652100 Pavir.3KG001000 Pavir.3KG001200 Pavir.3KG001500 Pavir.3KG001700 Pavir.3KG003600 Pavir.3KG004000 Pavir.3KG005000 Pavir.3KG005700 Pavir.3KG005800 Pavir.3KG006000 Pavir.3KG008200 Pavir.3KG008300 Pavir.3KG008600 Pavir.3KG008800 Pavir.3KG009300 Pavir.3KG009600 Pavir.3KG009800 Pavir.3KG010100 Pavir.3KG011100
Pavir.3KG011600 Pavir.3KG012900 Pavir.3KG013000 Pavir.3KG015100 Pavir.3KG015200 Pavir.3KG015600 Pavir.3KG016400 Pavir.3KG016500 Pavir.3KG016600 Pavir.3KG017500 Pavir.3KG018800 Pavir.3KG019600 Pavir.3KG019700 Pavir.3KG019800 Pavir.3KG019900 Pavir.3KG020400 Pavir.3KG021000 Pavir.3KG021100 Pavir.3KG021300 Pavir.3KG021800 Pavir.3KG022200 Pavir.3KG022300 Pavir.3KG022700 Pavir.3KG022800 Pavir.3KG022900
Pavir.3KG024000 Pavir.3KG025600 Pavir.3KG025700 Pavir.3KG026100 Pavir.3KG026300 Pavir.3KG027800 Pavir.3KG027900 Pavir.3KG028300 Pavir.3KG029900 Pavir.3KG030800 Pavir.3KG031200 Pavir.3KG031900 Pavir.3KG032100 Pavir.3KG032700 Pavir.3KG033000 Pavir.3KG033300 Pavir.3KG034400 Pavir.3KG034700 Pavir.3KG035100 Pavir.3KG035800 Pavir.3KG036800 Pavir.3KG038000 Pavir.3KG038400 Pavir.3KG039400 Pavir.3KG039900
Pavir.3KG041100 Pavir.3KG041800 Pavir.3KG042000 Pavir.3KG045500 Pavir.3KG046500 Pavir.3KG046600 Pavir.3KG047300 Pavir.3KG047400 Pavir.3KG047500 Pavir.3KG048600 Pavir.3KG048800 Pavir.3KG049800 Pavir.3KG049900 Pavir.3KG050000 Pavir.3KG050100 Pavir.3KG050200 Pavir.3KG051100 Pavir.3KG051800 Pavir.3KG052100 Pavir.3KG052500 Pavir.3KG053200 Pavir.3KG053700 Pavir.3KG054500 Pavir.3KG055200 Pavir.3KG055300
Pavir.3KG055600 Pavir.3KG055900 Pavir.3KG056200 Pavir.3KG056600 Pavir.3KG056700 Pavir.3KG057100 Pavir.3KG057600 Pavir.3KG058300 Pavir.3KG059400 Pavir.3KG059800 Pavir.3KG060000 Pavir.3KG060100 Pavir.3KG060300 Pavir.3KG060900 Pavir.3KG062600 Pavir.3KG062700 Pavir.3KG063300 Pavir.3KG063400 Pavir.3KG063900 Pavir.3KG064900 Pavir.3KG065100 Pavir.3KG065200 Pavir.3KG066000 Pavir.3KG066400 Pavir.3KG067000
Pavir.3KG067500 Pavir.3KG067700 Pavir.3KG068200 Pavir.3KG068900 Pavir.3KG069700 Pavir.3KG069900 Pavir.3KG070200 Pavir.3KG070300 Pavir.3KG070500 Pavir.3KG071200 Pavir.3KG071300 Pavir.3KG071700 Pavir.3KG073800 Pavir.3KG073900 Pavir.3KG074100 Pavir.3KG074200 Pavir.3KG074500 Pavir.3KG074600 Pavir.3KG075100 Pavir.3KG076400 Pavir.3KG076900 Pavir.3KG077000 Pavir.3KG077200 Pavir.3KG077400 Pavir.3KG077600
Pavir.3KG077700 Pavir.3KG078200 Pavir.3KG078300 Pavir.3KG078500 Pavir.3KG078900 Pavir.3KG079200 Pavir.3KG079800 Pavir.3KG079900 Pavir.3KG080200 Pavir.3KG081800 Pavir.3KG082600 Pavir.3KG082700 Pavir.3KG083300 Pavir.3KG083500 Pavir.3KG083600 Pavir.3KG083700 Pavir.3KG084000 Pavir.3KG087300 Pavir.3KG087400 Pavir.3KG088700 Pavir.3KG090100 Pavir.3KG090300 Pavir.3KG090900 Pavir.3KG091100 Pavir.3KG091500
Pavir.3KG092000 Pavir.3KG092400 Pavir.3KG092500 Pavir.3KG092600 Pavir.3KG093100 Pavir.3KG093300 Pavir.3KG093400 Pavir.3KG093700 Pavir.3KG093900 Pavir.3KG094300 Pavir.3KG094400 Pavir.3KG094700 Pavir.3KG094800 Pavir.3KG096200 Pavir.3KG097100 Pavir.3KG098700 Pavir.3KG098800 Pavir.3KG099200 Pavir.3KG099400 Pavir.3KG099500 Pavir.3KG100000 Pavir.3KG100400 Pavir.3KG100500 Pavir.3KG100600 Pavir.3KG101100
Pavir.3KG101200 Pavir.3KG101600 Pavir.3KG102000 Pavir.3KG103500 Pavir.3KG103900 Pavir.3KG104000 Pavir.3KG104300 Pavir.3KG105500 Pavir.3KG105600 Pavir.3KG105800 Pavir.3KG107400 Pavir.3KG107600 Pavir.3KG107700 Pavir.3KG108100 Pavir.3KG109000 Pavir.3KG109200 Pavir.3KG109500 Pavir.3KG109600 Pavir.3KG110000 Pavir.3KG110100 Pavir.3KG110300 Pavir.3KG111000 Pavir.3KG111100 Pavir.3KG111600 Pavir.3KG112200
Pavir.3KG112800 Pavir.3KG113400 Pavir.3KG113600 Pavir.3KG114100 Pavir.3KG114200 Pavir.3KG114300 Pavir.3KG114700 Pavir.3KG115800 Pavir.3KG116500 Pavir.3KG117000 Pavir.3KG117200 Pavir.3KG117700 Pavir.3KG117900 Pavir.3KG118500 Pavir.3KG119500 Pavir.3KG119800 Pavir.3KG120100 Pavir.3KG120300 Pavir.3KG120900 Pavir.3KG121100 Pavir.3KG121600 Pavir.3KG121700 Pavir.3KG122100 Pavir.3KG122700 Pavir.3KG122800
Pavir.3KG124100 Pavir.3KG125000 Pavir.3KG125700 Pavir.3KG125900 Pavir.3KG126600 Pavir.3KG127400 Pavir.3KG127800 Pavir.3KG128500 Pavir.3KG128600 Pavir.3KG129000 Pavir.3KG129600 Pavir.3KG129900 Pavir.3KG130400 Pavir.3KG131500 Pavir.3KG132000 Pavir.3KG132500 Pavir.3KG132800 Pavir.3KG133800 Pavir.3KG134000 Pavir.3KG134300 Pavir.3KG134800 Pavir.3KG135200 Pavir.3KG135300 Pavir.3KG135900 Pavir.3KG136700
Pavir.3KG138000 Pavir.3KG138600 Pavir.3KG140600 Pavir.3KG141900 Pavir.3KG142800 Pavir.3KG142900 Pavir.3KG143000 Pavir.3KG143500 Pavir.3KG143800 Pavir.3KG145400 Pavir.3KG145500 Pavir.3KG146400 Pavir.3KG147500 Pavir.3KG147700 Pavir.3KG148100 Pavir.3KG148200 Pavir.3KG150600 Pavir.3KG151100 Pavir.3KG152300 Pavir.3KG153800 Pavir.3KG153900 Pavir.3KG154500 Pavir.3KG154900 Pavir.3KG155600 Pavir.3KG155700
Pavir.3KG156800 Pavir.3KG156900 Pavir.3KG157000 Pavir.3KG157100 Pavir.3KG157500 Pavir.3KG157600 Pavir.3KG157700 Pavir.3KG157800 Pavir.3KG157900 Pavir.3KG158400 Pavir.3KG158500 Pavir.3KG158900 Pavir.3KG159700 Pavir.3KG159900 Pavir.3KG160000 Pavir.3KG160100 Pavir.3KG163500 Pavir.3KG163900 Pavir.3KG164300 Pavir.3KG164800 Pavir.3KG165800 Pavir.3KG166300 Pavir.3KG167500 Pavir.3KG168800 Pavir.3KG169000
Pavir.3KG169400 Pavir.3KG170300 Pavir.3KG170400 Pavir.3KG170700 Pavir.3KG171500 Pavir.3KG171600 Pavir.3KG172200 Pavir.3KG172300 Pavir.3KG172900 Pavir.3KG173600 Pavir.3KG174200 Pavir.3KG175800 Pavir.3KG177000 Pavir.3KG177100 Pavir.3KG177500 Pavir.3KG178900 Pavir.3KG179000 Pavir.3KG179200 Pavir.3KG179300 Pavir.3KG179500 Pavir.3KG180600 Pavir.3KG180800 Pavir.3KG181900 Pavir.3KG182000 Pavir.3KG182100
Pavir.3KG182300 Pavir.3KG182600 Pavir.3KG182700 Pavir.3KG183100 Pavir.3KG183600 Pavir.3KG183700 Pavir.3KG184300 Pavir.3KG184900 Pavir.3KG185200 Pavir.3KG185500 Pavir.3KG186500 Pavir.3KG186800 Pavir.3KG187200 Pavir.3KG189000 Pavir.3KG189300 Pavir.3KG189800 Pavir.3KG190400 Pavir.3KG192600 Pavir.3KG192800 Pavir.3KG192900 Pavir.3KG194900 Pavir.3KG195300 Pavir.3KG195900 Pavir.3KG197200 Pavir.3KG197800
Pavir.3KG197900 Pavir.3KG199000 Pavir.3KG199100 Pavir.3KG199300 Pavir.3KG199400 Pavir.3KG200000 Pavir.3KG200900 Pavir.3KG201600 Pavir.3KG202000 Pavir.3KG203400 Pavir.3KG204600 Pavir.3KG207900 Pavir.3KG208500 Pavir.3KG209100 Pavir.3KG209300 Pavir.3KG209800 Pavir.3KG210700 Pavir.3KG210800 Pavir.3KG212700 Pavir.3KG213800 Pavir.3KG213900 Pavir.3KG214200 Pavir.3KG214300 Pavir.3KG214800 Pavir.3KG216100
Pavir.3KG216200 Pavir.3KG216300 Pavir.3KG216600 Pavir.3KG217000 Pavir.3KG217100 Pavir.3KG217500 Pavir.3KG217600 Pavir.3KG219300 Pavir.3KG220000 Pavir.3KG220100 Pavir.3KG223000 Pavir.3KG224500 Pavir.3KG225600 Pavir.3KG226800 Pavir.3KG227300 Pavir.3KG228000 Pavir.3KG229400 Pavir.3KG229500 Pavir.3KG229600 Pavir.3KG229700 Pavir.3KG229800 Pavir.3KG230200 Pavir.3KG230700 Pavir.3KG230900 Pavir.3KG233100
Pavir.3KG233200 Pavir.3KG234100 Pavir.3KG235900 Pavir.3KG236300 Pavir.3KG238200 Pavir.3KG238900 Pavir.3KG240300 Pavir.3KG240500 Pavir.3KG240600 Pavir.3KG241500 Pavir.3KG241600 Pavir.3KG241700 Pavir.3KG242100 Pavir.3KG242700 Pavir.3KG244600 Pavir.3KG244800 Pavir.3KG245500 Pavir.3KG247600 Pavir.3KG247800 Pavir.3KG248100 Pavir.3KG248700 Pavir.3KG249000 Pavir.3KG249400 Pavir.3KG249600 Pavir.3KG250500
Pavir.3KG253000 Pavir.3KG253100 Pavir.3KG253200 Pavir.3KG253600 Pavir.3KG253700 Pavir.3KG253800 Pavir.3KG254400 Pavir.3KG255800 Pavir.3KG256400 Pavir.3KG256500 Pavir.3KG257800 Pavir.3KG258000 Pavir.3KG258100 Pavir.3KG258300 Pavir.3KG258800 Pavir.3KG258900 Pavir.3KG260000 Pavir.3KG260200 Pavir.3KG261400 Pavir.3KG262100 Pavir.3KG262400 Pavir.3KG262500 Pavir.3KG263100 Pavir.3KG263400 Pavir.3KG265400
Pavir.3KG269300 Pavir.3KG270100 Pavir.3KG271100 Pavir.3KG273400 Pavir.3KG274800 Pavir.3KG276400 Pavir.3KG276500 Pavir.3KG277600 Pavir.3KG278400 Pavir.3KG278700 Pavir.3KG278800 Pavir.3KG279000 Pavir.3KG279700 Pavir.3KG280000 Pavir.3KG280200 Pavir.3KG280800 Pavir.3KG281000 Pavir.3KG281100 Pavir.3KG281800 Pavir.3KG281900 Pavir.3KG282200 Pavir.3KG282300 Pavir.3KG283100 Pavir.3KG283500 Pavir.3KG283700
Pavir.3KG284200 Pavir.3KG284700 Pavir.3KG284900 Pavir.3KG286800 Pavir.3KG287300 Pavir.3KG287700 Pavir.3KG287900 Pavir.3KG288300 Pavir.3KG288700 Pavir.3KG289000 Pavir.3KG289200 Pavir.3KG289300 Pavir.3KG289400 Pavir.3KG289600 Pavir.3KG289800 Pavir.3KG290000 Pavir.3KG290500 Pavir.3KG290600 Pavir.3KG290700 Pavir.3KG290800 Pavir.3KG291500 Pavir.3KG291700 Pavir.3KG292600 Pavir.3KG293100 Pavir.3KG293200
Pavir.3KG294000 Pavir.3KG294300 Pavir.3KG294700 Pavir.3KG294800 Pavir.3KG295900 Pavir.3KG296000 Pavir.3KG296300 Pavir.3KG296400 Pavir.3KG297100 Pavir.3KG298000 Pavir.3KG298100 Pavir.3KG298200 Pavir.3KG299200 Pavir.3KG300900 Pavir.3KG301500 Pavir.3KG301700 Pavir.3KG301800 Pavir.3KG302400 Pavir.3KG304200 Pavir.3KG305300 Pavir.3KG307100 Pavir.3KG307800 Pavir.3KG307900 Pavir.3KG308400 Pavir.3KG308500
Pavir.3KG308600 Pavir.3KG309700 Pavir.3KG310500 Pavir.3KG311000 Pavir.3KG311100 Pavir.3KG311300 Pavir.3KG311500 Pavir.3KG311700 Pavir.3KG312000 Pavir.3KG312200 Pavir.3KG312700 Pavir.3KG313600 Pavir.3KG314900 Pavir.3KG315400 Pavir.3KG316100 Pavir.3KG316300 Pavir.3KG317400 Pavir.3KG317900 Pavir.3KG318200 Pavir.3KG318600 Pavir.3KG319300 Pavir.3KG319500 Pavir.3KG319800 Pavir.3KG321100 Pavir.3KG321200
Pavir.3KG321400 Pavir.3KG321500 Pavir.3KG322200 Pavir.3KG322600 Pavir.3KG322800 Pavir.3KG322900 Pavir.3KG324000 Pavir.3KG324100 Pavir.3KG324500 Pavir.3KG325100 Pavir.3KG325300 Pavir.3KG326000 Pavir.3KG326600 Pavir.3KG326700 Pavir.3KG327500 Pavir.3KG327800 Pavir.3KG329700 Pavir.3KG330200 Pavir.3KG330400 Pavir.3KG330900 Pavir.3KG331100 Pavir.3KG331300 Pavir.3KG331600 Pavir.3KG333000 Pavir.3KG333200
Pavir.3KG333400 Pavir.3KG333500 Pavir.3KG333600 Pavir.3KG333700 Pavir.3KG335200 Pavir.3KG335300 Pavir.3KG335500 Pavir.3KG336100 Pavir.3KG336500 Pavir.3KG337200 Pavir.3KG337500 Pavir.3KG338100 Pavir.3KG338200 Pavir.3KG338700 Pavir.3KG338900 Pavir.3KG339900 Pavir.3KG340400 Pavir.3KG340500 Pavir.3KG340900 Pavir.3KG341600 Pavir.3KG341700 Pavir.3KG343200 Pavir.3KG343300 Pavir.3KG344900 Pavir.3KG345700

Regulon: Pavir.2NG467400 targets
